EMBL GEMs Joostella marina DSM 19592: Murein Biosynthesis
Organism: Joostella marina DSM 19592
12 reactions and 8 genes.
The model file names no subsystems; reactions are grouped by the subsystem or pathway that their identifiers have in BiGG, VMH, KEGG or MetaCyc, so a group may be only a fragment of its pathway.

1. Murein D,D-carboxypeptidase (murein5p3p) (periplasm), EC 3.4.16.4
   H2O + Two linked disacharide pentapeptide and tripeptide murein units (uncrosslinked, middle of chain) => D-Alanine + Two linked disacharide tetrapeptide and tripeptide murein units (uncrosslinked, middle of chain)  (periplasm)
   Genes: WP_008612995.1

2. Murein L,D-carboxypeptidase (murein4p3p) (periplasm), EC 3.4.17.13
   H2O + Two linked disacharide tetrapeptide and tripeptide murein units (uncrosslinked, middle of chain) => D-Alanine + Two linked disacharide tripeptide murein units (uncrosslinked, middle of chain)  (periplasm)

3. Murein polymerizing transglycosylase
   2 Undecaprenyl-diphospho-N-acetylmuramoyl-(N-acetylglucosamine)-L-ala-D-glu-meso-2,6-diaminopimeloyl-D-ala-D-ala [cytosol] => 2 H+ [cytosol] + 2 Undecaprenyl diphosphate [cytosol] + Two linked disacharide pentapeptide murein units (uncrosslinked, middle of chain) [periplasm]
   Genes: WP_008611289.1 or WP_008611590.1 or WP_008611742.1 or WP_008612382.1 or WP_008614448.1 or (WP_008611590.1 and WP_040879668.1) or (WP_008611742.1 and WP_040879668.1)

4. Murein crosslinking transpeptidase 1A:(A2pm->D-ala) (periplasm)
   Two linked disacharide pentapeptide murein units (uncrosslinked, middle of chain) => D-Alanine + Two disacharide linked murein units, pentapeptide crosslinked tetrapeptide (A2pm->D-ala) (middle of chain)  (periplasm)
   Genes: WP_008611590.1 or WP_008612054.1 or WP_008614448.1

5. Murein D,D-carboxypeptidase (murein5px4p) (periplasm), EC 3.4.16.4
   H2O + Two disacharide linked murein units, pentapeptide crosslinked tetrapeptide (A2pm->D-ala) (middle of chain) => D-Alanine + Two disacharide linked murein units, tetrapeptide corsslinked tetrapeptide (A2pm->D-ala) (middle of chain)  (periplasm)
   Genes: WP_008612995.1

6. Murein crosslinking transpeptidase 1B:(A2pm->A2pm) (periplasm)
   Two linked disacharide pentapeptide murein units (uncrosslinked, middle of chain) => D-Alanyl-D-alanine + Two disacharide linked murein units, pentapeptide corsslinked tripeptide (A2pm->A2pm) (middle of chain)  (periplasm)
   Genes: WP_008611590.1 or WP_008612054.1 or WP_008614448.1

7. Murein D,D-carboxypeptidase (murein5p5p) (periplasm), EC 3.4.16.4
   H2O + Two linked disacharide pentapeptide murein units (uncrosslinked, middle of chain) => D-Alanine + Two linked disacharide pentapeptide and tetrapeptide murein units (uncrosslinked, middle of chain)  (periplasm)
   Genes: WP_008612995.1

8. Murein D,D-carboxypeptidase (murein5p4p) (periplasm), EC 3.4.16.4
   H2O + Two linked disacharide pentapeptide and tetrapeptide murein units (uncrosslinked, middle of chain) => D-Alanine + Two linked disacharide tetrapeptide murein units (uncrosslinked, middle of chain)  (periplasm)
   Genes: WP_008612995.1

9. Murein L,D-carboxypeptidase (murein4p4p) (periplasm), EC 3.4.17.13
   H2O + Two linked disacharide tetrapeptide murein units (uncrosslinked, middle of chain) => D-Alanine + Two linked disacharide tetrapeptide and tripeptide murein units (uncrosslinked, middle of chain)  (periplasm)

10. Murein polymerizing transglycosylase 2 (three linked units)
   Undecaprenyl-diphospho-N-acetylmuramoyl-(N-acetylglucosamine)-L-ala-D-glu-meso-2,6-diaminopimeloyl-D-ala-D-ala [cytosol] + Two linked disacharide pentapeptide murein units (uncrosslinked, middle of chain) [periplasm] => H+ [cytosol] + Undecaprenyl diphosphate [cytosol] + Three linked disacharide pentapeptide murein units (uncrosslinked, middle of chain) [periplasm]
   Genes: WP_008611289.1 or WP_008611590.1 or WP_008611742.1 or WP_008614448.1 or (WP_008611590.1 and WP_040879668.1) or (WP_008611742.1 and WP_040879668.1)

11. Murein crosslinking transpeptidase 1A:(A2pm->D-ala) (periplasm)
   Three linked disacharide pentapeptide murein units (uncrosslinked, middle of chain) => 2 D-Alanine + Three disacharide linked murein units (pentapeptide crosslinked tetrapeptide (A2pm->D-ala) tetrapeptide corsslinked tetrapeptide (A2pm->D-ala)) (middle of chain)  (periplasm)
   Genes: WP_008611590.1 or WP_008612054.1 or WP_008614448.1

12. Murein D,D-carboxypeptidase (murein5px4px4p) (periplasm), EC 3.4.16.4
   H2O + Three disacharide linked murein units (pentapeptide crosslinked tetrapeptide (A2pm->D-ala) tetrapeptide corsslinked tetrapeptide (A2pm->D-ala)) (middle of chain) => D-Alanine + Three disacharide linked murein units (tetrapeptide crosslinked tetrapeptide (A2pm->D-ala) & tetrapeptide corsslinked tetrapeptide (A2pm->D-ala)) (middle of chain)  (periplasm)
   Genes: WP_008612995.1